A KEGG organism pathway
Organism: Mycolicibacterium doricum (Prokaryotes > Bacteria > Actinomycetota > Mycolicibacterium)
Projected from a reference pathway through KEGG orthologs, so not all of it need apply to this organism.

Reaction sequence 1
(1) Acetyl-[acyl-carrier protein] + Malonyl-[acyl-carrier protein] => Acetoacetyl-[acp]. Acetyl-[acyl-carrier protein] + Malonyl-[acyl-carrier protein] <=> Acetoacetyl-[acp] + CO2 + Acyl-carrier protein (R04355, EC 2.3.1.-). Catalysed by fatty acid synthase, bacteria type: MDOR_26910.
(2) Acetoacetyl-[acp] <=> (3R)-3-Hydroxybutanoyl-[acyl-carrier protein]. (3R)-3-Hydroxybutanoyl-[acyl-carrier protein] + NADP+ <=> Acetoacetyl-[acp] + NADPH + H+ (R04533, EC 1.1.1.100, 2.3.1.-). Catalysed by 3-oxoacyl-[acyl-carrier protein] reductase: fabG_1 (MDOR_00870), fabG_2 (MDOR_12080); fatty acid synthase, bacteria type: MDOR_26910.
(3) (3R)-3-Hydroxybutanoyl-[acyl-carrier protein] <=> But-2-enoyl-[acyl-carrier protein]. (3R)-3-Hydroxybutanoyl-[acyl-carrier protein] <=> But-2-enoyl-[acyl-carrier protein] + H2O (R04428, EC 2.3.1.-). Catalysed by fatty acid synthase, bacteria type: MDOR_26910.
(4) But-2-enoyl-[acyl-carrier protein] <=> Butyryl-[acp]. Butyryl-[acp] + NAD+ <=> But-2-enoyl-[acyl-carrier protein] + NADH + H+ (R04429, EC 2.3.1.-). Catalysed by fatty acid synthase, bacteria type: MDOR_26910.
(5) Butyryl-[acp] + Malonyl-[acyl-carrier protein] => 3-Oxohexanoyl-[acp]. Butyryl-[acp] + Malonyl-[acyl-carrier protein] <=> 3-Oxohexanoyl-[acp] + CO2 + Acyl-carrier protein (R04952, EC 2.3.1.-). Catalysed by fatty acid synthase, bacteria type: MDOR_26910.
(6) 3-Oxohexanoyl-[acp] <=> (3R)-3-Hydroxyhexanoyl-[acyl-carrier protein]. (3R)-3-Hydroxyhexanoyl-[acyl-carrier protein] + NADP+ <=> 3-Oxohexanoyl-[acp] + NADPH + H+ (R04953, EC 1.1.1.100, 2.3.1.-). Catalysed by 3-oxoacyl-[acyl-carrier protein] reductase: fabG_1, fabG_2; fatty acid synthase, bacteria type: MDOR_26910.
(7) (3R)-3-Hydroxyhexanoyl-[acyl-carrier protein] <=> trans-Hex-2-enoyl-[acp]. (3R)-3-Hydroxyhexanoyl-[acyl-carrier protein] <=> trans-Hex-2-enoyl-[acp] + H2O (R04954, EC 2.3.1.-). Catalysed by fatty acid synthase, bacteria type: MDOR_26910.
(8) trans-Hex-2-enoyl-[acp] <=> Hexanoyl-[acp]. Hexanoyl-[acp] + NAD+ <=> trans-Hex-2-enoyl-[acp] + NADH + H+ (R04955, EC 2.3.1.-). Catalysed by fatty acid synthase, bacteria type: MDOR_26910.
(9) Hexanoyl-[acp] + Malonyl-[acyl-carrier protein] => 3-Oxooctanoyl-[acp]. Hexanoyl-[acp] + Malonyl-[acyl-carrier protein] <=> 3-Oxooctanoyl-[acp] + CO2 + Acyl-carrier protein (R04957, EC 2.3.1.-). Catalysed by fatty acid synthase, bacteria type: MDOR_26910.
(10) 3-Oxooctanoyl-[acp] <=> (3R)-3-Hydroxyoctanoyl-[acyl-carrier protein]. (3R)-3-Hydroxyoctanoyl-[acyl-carrier protein] + NADP+ <=> 3-Oxooctanoyl-[acp] + NADPH + H+ (R04536, EC 1.1.1.100, 2.3.1.-). Catalysed by 3-oxoacyl-[acyl-carrier protein] reductase: fabG_1, fabG_2; fatty acid synthase, bacteria type: MDOR_26910.
(11) (3R)-3-Hydroxyoctanoyl-[acyl-carrier protein] <=> trans-Oct-2-enoyl-[acp]. (3R)-3-Hydroxyoctanoyl-[acyl-carrier protein] <=> trans-Oct-2-enoyl-[acp] + H2O (R04537, EC 2.3.1.-). Catalysed by fatty acid synthase, bacteria type: MDOR_26910.
(12) trans-Oct-2-enoyl-[acp] <=> Octanoyl-[acp]. Octanoyl-[acp] + NAD+ <=> trans-Oct-2-enoyl-[acp] + NADH + H+ (R04958, EC 2.3.1.-). Catalysed by fatty acid synthase, bacteria type: MDOR_26910.
(13) Octanoyl-[acp] + Malonyl-[acyl-carrier protein] => 3-Oxodecanoyl-[acp]. Octanoyl-[acp] + Malonyl-[acyl-carrier protein] <=> 3-Oxodecanoyl-[acp] + CO2 + Acyl-carrier protein (R04960, EC 2.3.1.-). Catalysed by fatty acid synthase, bacteria type: MDOR_26910.
(14) 3-Oxodecanoyl-[acp] <=> (3R)-3-Hydroxydecanoyl-[acyl-carrier protein]. (3R)-3-Hydroxydecanoyl-[acyl-carrier protein] + NADP+ <=> 3-Oxodecanoyl-[acp] + NADPH (R04534, EC 1.1.1.100, 2.3.1.-). Catalysed by 3-oxoacyl-[acyl-carrier protein] reductase: fabG_1, fabG_2; fatty acid synthase, bacteria type: MDOR_26910.
(15) (3R)-3-Hydroxydecanoyl-[acyl-carrier protein] <=> trans-Dec-2-enoyl-[acp]. (3R)-3-Hydroxydecanoyl-[acyl-carrier protein] <=> trans-Dec-2-enoyl-[acp] + H2O (R04535, EC 2.3.1.-). Catalysed by fatty acid synthase, bacteria type: MDOR_26910.
(16) trans-Dec-2-enoyl-[acp] <=> Decanoyl-[acp]. Decanoyl-[acp] + NAD+ <=> trans-Dec-2-enoyl-[acp] + NADH + H+ (R04961, EC 2.3.1.-). Catalysed by fatty acid synthase, bacteria type: MDOR_26910.
(17) Decanoyl-[acp] + Malonyl-[acyl-carrier protein] => 3-Oxododecanoyl-[acp]. Decanoyl-[acp] + Malonyl-[acyl-carrier protein] <=> 3-Oxododecanoyl-[acp] + CO2 + Acyl-carrier protein (R04963, EC 2.3.1.-). Catalysed by fatty acid synthase, bacteria type: MDOR_26910.
(18) 3-Oxododecanoyl-[acp] <=> (3R)-3-Hydroxydodecanoyl-[acyl-carrier protein]. (3R)-3-Hydroxydodecanoyl-[acyl-carrier protein] + NADP+ <=> 3-Oxododecanoyl-[acp] + NADPH + H+ (R04964, EC 1.1.1.100, 2.3.1.-). Catalysed by 3-oxoacyl-[acyl-carrier protein] reductase: fabG_1, fabG_2; fatty acid synthase, bacteria type: MDOR_26910.
(19) (3R)-3-Hydroxydodecanoyl-[acyl-carrier protein] <=> trans-Dodec-2-enoyl-[acp]. (3R)-3-Hydroxydodecanoyl-[acyl-carrier protein] <=> trans-Dodec-2-enoyl-[acp] + H2O (R04965, EC 2.3.1.-). Catalysed by fatty acid synthase, bacteria type: MDOR_26910.
(20) trans-Dodec-2-enoyl-[acp] <=> Dodecanoyl-[acyl-carrier protein]. Dodecanoyl-[acyl-carrier protein] + NAD+ <=> trans-Dodec-2-enoyl-[acp] + NADH + H+ (R04724, EC 2.3.1.-). Catalysed by fatty acid synthase, bacteria type: MDOR_26910.
(21) Dodecanoyl-[acyl-carrier protein] + Malonyl-[acyl-carrier protein] => 3-Oxotetradecanoyl-[acp]. Dodecanoyl-[acyl-carrier protein] + Malonyl-[acyl-carrier protein] <=> 3-Oxotetradecanoyl-[acp] + CO2 + Acyl-carrier protein (R04726, EC 2.3.1.-). Catalysed by fatty acid synthase, bacteria type: MDOR_26910.
(22) 3-Oxotetradecanoyl-[acp] <=> (3R)-3-Hydroxytetradecanoyl-[acyl-carrier protein]. (3R)-3-Hydroxytetradecanoyl-[acyl-carrier protein] + NADP+ <=> 3-Oxotetradecanoyl-[acp] + NADPH + H+ (R04566, EC 1.1.1.100, 2.3.1.-). Catalysed by 3-oxoacyl-[acyl-carrier protein] reductase: fabG_1, fabG_2; fatty acid synthase, bacteria type: MDOR_26910.
(23) (3R)-3-Hydroxytetradecanoyl-[acyl-carrier protein] <=> trans-Tetradec-2-enoyl-[acp]. (3R)-3-Hydroxytetradecanoyl-[acyl-carrier protein] <=> trans-Tetradec-2-enoyl-[acp] + H2O (R04568, EC 2.3.1.-). Catalysed by fatty acid synthase, bacteria type: MDOR_26910.
(24) trans-Tetradec-2-enoyl-[acp] <=> Tetradecanoyl-[acp]. Tetradecanoyl-[acp] + NAD+ <=> trans-Tetradec-2-enoyl-[acp] + NADH + H+ (R04966, EC 2.3.1.-). Catalysed by fatty acid synthase, bacteria type: MDOR_26910.
(25) Tetradecanoyl-[acp] + Malonyl-[acyl-carrier protein] => 3-Oxohexadecanoyl-[acp]. Tetradecanoyl-[acp] + Malonyl-[acyl-carrier protein] <=> 3-Oxohexadecanoyl-[acp] + CO2 + Acyl-carrier protein (R04968, EC 2.3.1.-). Catalysed by fatty acid synthase, bacteria type: MDOR_26910.
(26) 3-Oxohexadecanoyl-[acp] <=> (3R)-3-Hydroxypalmitoyl-[acyl-carrier protein]. (3R)-3-Hydroxypalmitoyl-[acyl-carrier protein] + NADP+ <=> 3-Oxohexadecanoyl-[acp] + NADPH + H+ (R04543, EC 1.1.1.100, 2.3.1.-). Catalysed by 3-oxoacyl-[acyl-carrier protein] reductase: fabG_1, fabG_2; fatty acid synthase, bacteria type: MDOR_26910.
(27) (3R)-3-Hydroxypalmitoyl-[acyl-carrier protein] <=> trans-Hexadec-2-enoyl-[acp]. (3R)-3-Hydroxypalmitoyl-[acyl-carrier protein] <=> trans-Hexadec-2-enoyl-[acp] + H2O (R04544, EC 2.3.1.-). Catalysed by fatty acid synthase, bacteria type: MDOR_26910.
(28) trans-Hexadec-2-enoyl-[acp] <=> Hexadecanoyl-[acp]. Hexadecanoyl-[acp] + NAD+ <=> trans-Hexadec-2-enoyl-[acp] + NADH + H+ (R04969, EC 2.3.1.-). Catalysed by fatty acid synthase, bacteria type: MDOR_26910.

Reaction sequence 2
(1) Acetyl-CoA <=> Malonyl-CoA. ATP + Acetyl-CoA + HCO3- <=> ADP + Orthophosphate + Malonyl-CoA (R00742, EC 6.4.1.2). Catalysed by acetyl-CoA carboxylase biotin carboxyl carrier protein: MDOR_09460; acetyl-CoA/propionyl-CoA/long-chain acyl-CoA carboxylase, biotin carboxylase, biotin carboxyl carrier protein: MDOR_08860; acetyl-CoA/propionyl-CoA carboxylase carboxyl transferase subunit: MDOR_24830.
(2) Malonyl-CoA => Malonyl-[acyl-carrier protein]. Malonyl-CoA + Acyl-carrier protein <=> CoA + Malonyl-[acyl-carrier protein] (R01626, EC 2.3.1.39, 2.3.1.-). Catalysed by [acyl-carrier-protein] S-malonyltransferase: fabD (MDOR_24790); fatty acid synthase, bacteria type: MDOR_26910.
(3) From the substrate of step 1: Acetyl-CoA => Acetyl-[acyl-carrier protein]. Acetyl-CoA + Acyl-carrier protein <=> CoA + Acetyl-[acyl-carrier protein] (R01624, EC 2.3.1.-). Catalysed by fatty acid synthase, bacteria type: MDOR_26910.
(4) Acetyl-[acyl-carrier protein] + Malonyl-[acyl-carrier protein] => Acetoacetyl-[acp]. Reaction R04355 (MDOR_26910), as in step 1 of reaction sequence 1.

Further reactions
- Hexadecanoic acid => Palmitoyl-CoA. ATP + Hexadecanoic acid + CoA <=> AMP + Palmitoyl-CoA + Diphosphate (R01280, EC 6.2.1.3). Catalysed by long-chain-fatty-acid---CoA ligase: MDOR_23970, MDOR_26410.
- 3-Oxoacyl-[acyl-carrier protein] <=> (3R)-3-Hydroxyacyl-[acyl-carrier protein]. (3R)-3-Hydroxyacyl-[acyl-carrier protein] + NADP+ <=> 3-Oxoacyl-[acyl-carrier protein] + NADPH + H+ (R02767, EC 1.1.1.100). Catalysed by 3-oxoacyl-[acyl-carrier protein] reductase: fabG_1, fabG_2.
- Hexadecanoyl-[acp] + Malonyl-[acyl-carrier protein] => 3-Oxostearoyl-[acp]. Hexadecanoyl-[acp] + Malonyl-[acyl-carrier protein] <=> 3-Oxostearoyl-[acp] + Acyl-carrier protein + CO2 (R07762, EC 2.3.1.-). Catalysed by fatty acid synthase, bacteria type: MDOR_26910.
- 3-Oxostearoyl-[acp] <=> (3R)-3-Hydroxyoctadecanoyl-[acyl-carrier protein]. 3-Oxostearoyl-[acp] + NADPH + H+ <=> (3R)-3-Hydroxyoctadecanoyl-[acyl-carrier protein] + NADP+ (R07763, EC 1.1.1.100, 2.3.1.-). Catalysed by 3-oxoacyl-[acyl-carrier protein] reductase: fabG_1, fabG_2; fatty acid synthase, bacteria type: MDOR_26910.
- (3R)-3-Hydroxyoctadecanoyl-[acyl-carrier protein] <=> (2E)-Octadecenoyl-[acp]. (3R)-3-Hydroxyoctadecanoyl-[acyl-carrier protein] <=> (2E)-Octadecenoyl-[acp] + H2O (R07764, EC 2.3.1.-). Catalysed by fatty acid synthase, bacteria type: MDOR_26910.
- (2E)-Octadecenoyl-[acp] <=> Octadecanoyl-[acyl-carrier protein]. (2E)-Octadecenoyl-[acp] + NADH + H+ <=> Octadecanoyl-[acyl-carrier protein] + NAD+ (R07765, EC 2.3.1.-). Catalysed by fatty acid synthase, bacteria type: MDOR_26910.
- Octadecanoyl-[acyl-carrier protein] => Oleoyl-[acyl-carrier protein]. Octadecanoyl-[acyl-carrier protein] + 2 Reduced ferredoxin + Oxygen + 2 H+ <=> Oleoyl-[acyl-carrier protein] + 2 Oxidized ferredoxin + 2 H2O (R03370, EC 1.14.19.2). Catalysed by acyl-[acyl-carrier protein] desaturase: MDOR_31780, MDOR_34450; acyl-[acyl-carrier protein] desaturase: MDOR_29010.
- Hexadecanoyl-[acp] => Hexadecenoyl-[acyl-carrier protein]. Hexadecanoyl-[acp] + 2 Reduced ferredoxin + Oxygen + 2 H+ <=> Hexadecenoyl-[acyl-carrier protein] + 2 Oxidized ferredoxin + 2 H2O (R08161, EC 1.14.19.2). Catalysed by acyl-[acyl-carrier protein] desaturase: MDOR_31780, MDOR_34450; acyl-[acyl-carrier protein] desaturase: MDOR_29010.
- Hexadecanoyl-[acp] => Palmitoyl-CoA. Hexadecanoyl-[acp] + CoA <=> Palmitoyl-CoA + Acyl-carrier protein (R10700, EC 2.3.1.-). Catalysed by fatty acid synthase, bacteria type: MDOR_26910.
- Long-chain fatty acid => Long-chain acyl-CoA. ATP + Long-chain fatty acid + CoA <=> AMP + Diphosphate + Long-chain acyl-CoA (R00390, EC 6.2.1.3). Catalysed by long-chain-fatty-acid---CoA ligase: MDOR_23970, MDOR_26410.
- Malonyl-CoA + Acetyl-CoA => Long-chain acyl-CoA. Acetyl-CoA + n Malonyl-CoA + n NADPH + n NADH + 2n H+ <=> Long-chain acyl-CoA + n CoA + n CO2 + n NADP+ + n NAD+ + n H2O (R12328, EC 2.3.1.-). Catalysed by fatty acid synthase, bacteria type: MDOR_26910.

Other genes on the map
- acpM (MDOR_24800): meromycolate extension acyl carrier protein [K02078]

This pathway is Fatty acid biosynthesis - Mycolicibacterium doricum.
KEGG pathway mdr00061
Class: Metabolism > Lipid metabolism

Modules complete in this genome
- beta-Oxidation, acyl-CoA synthesis (M00086)
- Fatty acid biosynthesis, initiation (M00082)
- Fatty acid biosynthesis, elongation (M00083)
